Fructose and mannose metabolism in Nocardioides luteus BAFB
Subsystem of EMBL GEMs Nocardioides luteus BAFB, a genome-scale metabolic model of Nocardioides luteus BAFB. It holds 3 reactions and 2 genes.
The model file names no subsystems; reactions are grouped by the subsystem or pathway that their identifiers have in BiGG, VMH, KEGG or MetaCyc, so a group may be only a fragment of its pathway.

1. D Fructose 1 phosphate D glyceraldehyde 3 phosphate lyase, EC 4.1.2.13
   D-Fructose 1-phosphate <=> Dihydroxyacetone phosphate + D-Glyceraldehyde  (cytosol)
   Genes: WP_071326934.1

2. L-rhamnose transport via proton symport
   H+ [extracellular space] + L-Rhamnose [extracellular space] => H+ [cytosol] + L-Rhamnose [cytosol]

3. D sorbitol dehydrogenase  D fructose producing, EC 1.1.1.15
   Nicotinamide adenine dinucleotide + D-Sorbitol => D-Fructose + H+ + Nicotinamide adenine dinucleotide - reduced  (cytosol)
   Genes: WP_045550214.1